Organism: Penicillium freii. Proteins placed by automatic annotation (unreviewed entries).

Other members. Genes: ACN42_g10189 (A0A124GQ48)

Pathway: 7,8-dihydroneopterin triphosphate biosynthesis (cofactor biosynthesis) in Penicillium freii.
